S-adenosylmethioninamine biosynthesis in Terasakiella magnetica

Class: Amine and polyamine biosynthesis. Proteins placed by automatic annotation (unreviewed entries).

Sub-pathway: S-adenosylmethioninamine from S-adenosyl-L-methionine
Step 1 of 1: adenosylmethionine decarboxylase (EC 4.1.1.50). Genes: speH (MTBPR1_70167, A0A1C3RKW3)
  S-adenosyl-L-methionine + H(+) = S-adenosyl 3-(methylsulfanyl)propylamine + CO2 [RHEA:15981]
